A KEGG organism pathway
Organism: Gluconobacter albidus (Prokaryotes > Bacteria > Alphaproteobacteria > Gluconobacter)
Projected from a reference pathway through KEGG orthologs, so not all of it need apply to this organism.

Reaction sequence 1
Step 1: Acetyl-[acyl-carrier protein] + Malonyl-[acyl-carrier protein] => Acetoacetyl-[acp]. Acetyl-[acyl-carrier protein] + Malonyl-[acyl-carrier protein] <=> Acetoacetyl-[acp] + CO2 + Acyl-carrier protein (R04355, EC 2.3.1.179). Catalysed by 3-oxoacyl-[acyl-carrier-protein] synthase II: A0U94_04320.
Step 2: Acetoacetyl-[acp] <=> (3R)-3-Hydroxybutanoyl-[acyl-carrier protein]. (3R)-3-Hydroxybutanoyl-[acyl-carrier protein] + NADP+ <=> Acetoacetyl-[acp] + NADPH + H+ (R04533, EC 1.1.1.100). Catalysed by 3-oxoacyl-[acyl-carrier protein] reductase: A0U94_04310, A0U94_00240, A0U94_09725.
Step 3: (3R)-3-Hydroxybutanoyl-[acyl-carrier protein] <=> But-2-enoyl-[acyl-carrier protein]. (3R)-3-Hydroxybutanoyl-[acyl-carrier protein] <=> But-2-enoyl-[acyl-carrier protein] + H2O (R04428, EC 4.2.1.59). Catalysed by 3-hydroxyacyl-[acyl-carrier-protein] dehydratase: A0U94_03210.
Step 4: But-2-enoyl-[acyl-carrier protein] <=> Butyryl-[acp]. Butyryl-[acp] + NAD+ <=> But-2-enoyl-[acyl-carrier protein] + NADH + H+ (R04429, EC 1.3.1.9). Catalysed by enoyl-[acyl-carrier protein] reductase I: A0U94_04055; enoyl-[acyl-carrier protein] reductase II: A0U94_07175. Alternatively: Butyryl-[acp] + NADP+ <=> But-2-enoyl-[acyl-carrier protein] + NADPH + H+ (R04430, EC 1.3.1.10). Catalysed by enoyl-[acyl-carrier protein] reductase I: A0U94_04055.
Step 5: Butyryl-[acp] + Malonyl-[acyl-carrier protein] => 3-Oxohexanoyl-[acp]. Butyryl-[acp] + Malonyl-[acyl-carrier protein] <=> 3-Oxohexanoyl-[acp] + CO2 + Acyl-carrier protein (R04952, EC 2.3.1.179). Catalysed by 3-oxoacyl-[acyl-carrier-protein] synthase II: A0U94_04320.
Step 6: 3-Oxohexanoyl-[acp] <=> (3R)-3-Hydroxyhexanoyl-[acyl-carrier protein]. (3R)-3-Hydroxyhexanoyl-[acyl-carrier protein] + NADP+ <=> 3-Oxohexanoyl-[acp] + NADPH + H+ (R04953, EC 1.1.1.100). Catalysed by 3-oxoacyl-[acyl-carrier protein] reductase: A0U94_04310, A0U94_00240, A0U94_09725.
Step 7: (3R)-3-Hydroxyhexanoyl-[acyl-carrier protein] <=> trans-Hex-2-enoyl-[acp]. (3R)-3-Hydroxyhexanoyl-[acyl-carrier protein] <=> trans-Hex-2-enoyl-[acp] + H2O (R04954, EC 4.2.1.59). Catalysed by 3-hydroxyacyl-[acyl-carrier-protein] dehydratase: A0U94_03210.
Step 8: trans-Hex-2-enoyl-[acp] <=> Hexanoyl-[acp]. Hexanoyl-[acp] + NAD+ <=> trans-Hex-2-enoyl-[acp] + NADH + H+ (R04955, EC 1.3.1.9). Catalysed by enoyl-[acyl-carrier protein] reductase I: A0U94_04055; enoyl-[acyl-carrier protein] reductase II: A0U94_07175. Alternatively: Hexanoyl-[acp] + NADP+ <=> trans-Hex-2-enoyl-[acp] + NADPH + H+ (R04956, EC 1.3.1.10). Catalysed by enoyl-[acyl-carrier protein] reductase I: A0U94_04055.
Step 9: Hexanoyl-[acp] + Malonyl-[acyl-carrier protein] => 3-Oxooctanoyl-[acp]. Hexanoyl-[acp] + Malonyl-[acyl-carrier protein] <=> 3-Oxooctanoyl-[acp] + CO2 + Acyl-carrier protein (R04957, EC 2.3.1.179). Catalysed by 3-oxoacyl-[acyl-carrier-protein] synthase II: A0U94_04320.
Step 10: 3-Oxooctanoyl-[acp] <=> (3R)-3-Hydroxyoctanoyl-[acyl-carrier protein]. (3R)-3-Hydroxyoctanoyl-[acyl-carrier protein] + NADP+ <=> 3-Oxooctanoyl-[acp] + NADPH + H+ (R04536, EC 1.1.1.100). Catalysed by 3-oxoacyl-[acyl-carrier protein] reductase: A0U94_04310, A0U94_00240, A0U94_09725.
Step 11: (3R)-3-Hydroxyoctanoyl-[acyl-carrier protein] <=> trans-Oct-2-enoyl-[acp]. (3R)-3-Hydroxyoctanoyl-[acyl-carrier protein] <=> trans-Oct-2-enoyl-[acp] + H2O (R04537, EC 4.2.1.59). Catalysed by 3-hydroxyacyl-[acyl-carrier-protein] dehydratase: A0U94_03210.
Step 12: trans-Oct-2-enoyl-[acp] <=> Octanoyl-[acp]. Octanoyl-[acp] + NAD+ <=> trans-Oct-2-enoyl-[acp] + NADH + H+ (R04958, EC 1.3.1.9). Catalysed by enoyl-[acyl-carrier protein] reductase I: A0U94_04055; enoyl-[acyl-carrier protein] reductase II: A0U94_07175. Alternatively: Octanoyl-[acp] + NADP+ <=> trans-Oct-2-enoyl-[acp] + NADPH + H+ (R04959, EC 1.3.1.10). Catalysed by enoyl-[acyl-carrier protein] reductase I: A0U94_04055.
Step 13: Octanoyl-[acp] + Malonyl-[acyl-carrier protein] => 3-Oxodecanoyl-[acp]. Octanoyl-[acp] + Malonyl-[acyl-carrier protein] <=> 3-Oxodecanoyl-[acp] + CO2 + Acyl-carrier protein (R04960, EC 2.3.1.179). Catalysed by 3-oxoacyl-[acyl-carrier-protein] synthase II: A0U94_04320.
Step 14: 3-Oxodecanoyl-[acp] <=> (3R)-3-Hydroxydecanoyl-[acyl-carrier protein]. (3R)-3-Hydroxydecanoyl-[acyl-carrier protein] + NADP+ <=> 3-Oxodecanoyl-[acp] + NADPH (R04534, EC 1.1.1.100). Catalysed by 3-oxoacyl-[acyl-carrier protein] reductase: A0U94_04310, A0U94_00240, A0U94_09725.
Step 15: (3R)-3-Hydroxydecanoyl-[acyl-carrier protein] <=> trans-Dec-2-enoyl-[acp]. (3R)-3-Hydroxydecanoyl-[acyl-carrier protein] <=> trans-Dec-2-enoyl-[acp] + H2O (R04535, EC 4.2.1.59). Catalysed by 3-hydroxyacyl-[acyl-carrier-protein] dehydratase: A0U94_03210.
Step 16: trans-Dec-2-enoyl-[acp] <=> Decanoyl-[acp]. Decanoyl-[acp] + NAD+ <=> trans-Dec-2-enoyl-[acp] + NADH + H+ (R04961, EC 1.3.1.9). Catalysed by enoyl-[acyl-carrier protein] reductase I: A0U94_04055; enoyl-[acyl-carrier protein] reductase II: A0U94_07175. Alternatively: Decanoyl-[acp] + NADP+ <=> trans-Dec-2-enoyl-[acp] + NADPH + H+ (R04962, EC 1.3.1.10). Catalysed by enoyl-[acyl-carrier protein] reductase I: A0U94_04055.
Step 17: Decanoyl-[acp] + Malonyl-[acyl-carrier protein] => 3-Oxododecanoyl-[acp]. Decanoyl-[acp] + Malonyl-[acyl-carrier protein] <=> 3-Oxododecanoyl-[acp] + CO2 + Acyl-carrier protein (R04963, EC 2.3.1.179). Catalysed by 3-oxoacyl-[acyl-carrier-protein] synthase II: A0U94_04320.
Step 18: 3-Oxododecanoyl-[acp] <=> (3R)-3-Hydroxydodecanoyl-[acyl-carrier protein]. (3R)-3-Hydroxydodecanoyl-[acyl-carrier protein] + NADP+ <=> 3-Oxododecanoyl-[acp] + NADPH + H+ (R04964, EC 1.1.1.100). Catalysed by 3-oxoacyl-[acyl-carrier protein] reductase: A0U94_04310, A0U94_00240, A0U94_09725.
Step 19: (3R)-3-Hydroxydodecanoyl-[acyl-carrier protein] <=> trans-Dodec-2-enoyl-[acp]. (3R)-3-Hydroxydodecanoyl-[acyl-carrier protein] <=> trans-Dodec-2-enoyl-[acp] + H2O (R04965, EC 4.2.1.59). Catalysed by 3-hydroxyacyl-[acyl-carrier-protein] dehydratase: A0U94_03210.
Step 20: trans-Dodec-2-enoyl-[acp] <=> Dodecanoyl-[acyl-carrier protein]. Dodecanoyl-[acyl-carrier protein] + NAD+ <=> trans-Dodec-2-enoyl-[acp] + NADH + H+ (R04724, EC 1.3.1.9). Catalysed by enoyl-[acyl-carrier protein] reductase I: A0U94_04055; enoyl-[acyl-carrier protein] reductase II: A0U94_07175. Alternatively: Dodecanoyl-[acyl-carrier protein] + NADP+ <=> trans-Dodec-2-enoyl-[acp] + NADPH + H+ (R04725, EC 1.3.1.10). Catalysed by enoyl-[acyl-carrier protein] reductase I: A0U94_04055.
Step 21: Dodecanoyl-[acyl-carrier protein] + Malonyl-[acyl-carrier protein] => 3-Oxotetradecanoyl-[acp]. Dodecanoyl-[acyl-carrier protein] + Malonyl-[acyl-carrier protein] <=> 3-Oxotetradecanoyl-[acp] + CO2 + Acyl-carrier protein (R04726, EC 2.3.1.179). Catalysed by 3-oxoacyl-[acyl-carrier-protein] synthase II: A0U94_04320.
Step 22: 3-Oxotetradecanoyl-[acp] <=> (3R)-3-Hydroxytetradecanoyl-[acyl-carrier protein]. (3R)-3-Hydroxytetradecanoyl-[acyl-carrier protein] + NADP+ <=> 3-Oxotetradecanoyl-[acp] + NADPH + H+ (R04566, EC 1.1.1.100). Catalysed by 3-oxoacyl-[acyl-carrier protein] reductase: A0U94_04310, A0U94_00240, A0U94_09725.
Step 23: (3R)-3-Hydroxytetradecanoyl-[acyl-carrier protein] <=> trans-Tetradec-2-enoyl-[acp]. (3R)-3-Hydroxytetradecanoyl-[acyl-carrier protein] <=> trans-Tetradec-2-enoyl-[acp] + H2O (R04568, EC 4.2.1.59). Catalysed by 3-hydroxyacyl-[acyl-carrier-protein] dehydratase: A0U94_03210.
Step 24: trans-Tetradec-2-enoyl-[acp] <=> Tetradecanoyl-[acp]. Tetradecanoyl-[acp] + NAD+ <=> trans-Tetradec-2-enoyl-[acp] + NADH + H+ (R04966, EC 1.3.1.9). Catalysed by enoyl-[acyl-carrier protein] reductase I: A0U94_04055; enoyl-[acyl-carrier protein] reductase II: A0U94_07175. Alternatively: Tetradecanoyl-[acp] + NADP+ <=> trans-Tetradec-2-enoyl-[acp] + NADPH + H+ (R04967, EC 1.3.1.10). Catalysed by enoyl-[acyl-carrier protein] reductase I: A0U94_04055.
Step 25: Tetradecanoyl-[acp] + Malonyl-[acyl-carrier protein] => 3-Oxohexadecanoyl-[acp]. Tetradecanoyl-[acp] + Malonyl-[acyl-carrier protein] <=> 3-Oxohexadecanoyl-[acp] + CO2 + Acyl-carrier protein (R04968, EC 2.3.1.179). Catalysed by 3-oxoacyl-[acyl-carrier-protein] synthase II: A0U94_04320.
Step 26: 3-Oxohexadecanoyl-[acp] <=> (3R)-3-Hydroxypalmitoyl-[acyl-carrier protein]. (3R)-3-Hydroxypalmitoyl-[acyl-carrier protein] + NADP+ <=> 3-Oxohexadecanoyl-[acp] + NADPH + H+ (R04543, EC 1.1.1.100). Catalysed by 3-oxoacyl-[acyl-carrier protein] reductase: A0U94_04310, A0U94_00240, A0U94_09725.
Step 27: (3R)-3-Hydroxypalmitoyl-[acyl-carrier protein] <=> trans-Hexadec-2-enoyl-[acp]. (3R)-3-Hydroxypalmitoyl-[acyl-carrier protein] <=> trans-Hexadec-2-enoyl-[acp] + H2O (R04544, EC 4.2.1.59). Catalysed by 3-hydroxyacyl-[acyl-carrier-protein] dehydratase: A0U94_03210.
Step 28: trans-Hexadec-2-enoyl-[acp] <=> Hexadecanoyl-[acp]. Hexadecanoyl-[acp] + NAD+ <=> trans-Hexadec-2-enoyl-[acp] + NADH + H+ (R04969, EC 1.3.1.9). Catalysed by enoyl-[acyl-carrier protein] reductase I: A0U94_04055; enoyl-[acyl-carrier protein] reductase II: A0U94_07175. Alternatively: Hexadecanoyl-[acp] + NADP+ <=> trans-Hexadec-2-enoyl-[acp] + NADPH + H+ (R04970, EC 1.3.1.10). Catalysed by enoyl-[acyl-carrier protein] reductase I: A0U94_04055.

Reaction sequence 2 (genes listed for only part of it)
Step 1: Acetyl-CoA <=> Malonyl-CoA. ATP + Acetyl-CoA + HCO3- <=> ADP + Orthophosphate + Malonyl-CoA (R00742, EC 6.4.1.2). Catalysed by acetyl-CoA carboxylase, biotin carboxylase subunit: A0U94_00585, A0U94_09180, A0U94_05620; acetyl-CoA carboxylase carboxyl transferase subunit alpha: A0U94_03055; acetyl-CoA carboxylase carboxyl transferase subunit beta: A0U94_13565; acetyl-CoA carboxylase biotin carboxyl carrier protein: A0U94_00590, A0U94_09185, A0U94_05615, A0U94_00580.
Step 2: Malonyl-CoA => Malonyl-[acyl-carrier protein]. Malonyl-CoA + Acyl-carrier protein <=> CoA + Malonyl-[acyl-carrier protein] (R01626, EC 2.3.1.39). Catalysed by [acyl-carrier-protein] S-malonyltransferase: A0U94_04305.
Step 3: From the substrate of step 1: Acetyl-CoA => Acetyl-[acyl-carrier protein]. Reaction R01624. No gene is listed for this step.
Step 4: Acetyl-[acyl-carrier protein] + Malonyl-[acyl-carrier protein] => Acetoacetyl-[acp]. Reaction R04355 (A0U94_04320), as in step 1 of reaction sequence 1.
* Alternative to steps 3-4: Acetyl-CoA + Malonyl-[acyl-carrier protein] => Acetoacetyl-[acp]. Acetyl-CoA + Malonyl-[acyl-carrier protein] <=> Acetoacetyl-[acp] + CoA + CO2 (R10707, EC 2.3.1.180). Catalysed by 3-oxoacyl-[acyl-carrier-protein] synthase III: A0U94_07575.

Further reactions
* Acyl-[acyl-carrier protein] + Malonyl-[acyl-carrier protein] => 3-Oxoacyl-[acyl-carrier protein]. Acyl-[acyl-carrier protein] + Malonyl-[acyl-carrier protein] <=> 3-Oxoacyl-[acyl-carrier protein] + CO2 + Acyl-carrier protein (R02768, EC 2.3.1.179). Catalysed by 3-oxoacyl-[acyl-carrier-protein] synthase II: A0U94_04320.
* 3-Oxoacyl-[acyl-carrier protein] <=> (3R)-3-Hydroxyacyl-[acyl-carrier protein]. (3R)-3-Hydroxyacyl-[acyl-carrier protein] + NADP+ <=> 3-Oxoacyl-[acyl-carrier protein] + NADPH + H+ (R02767, EC 1.1.1.100). Catalysed by 3-oxoacyl-[acyl-carrier protein] reductase: A0U94_04310, A0U94_00240, A0U94_09725.
* (3R)-3-Hydroxyacyl-[acyl-carrier protein] <=> trans-2,3-Dehydroacyl-[acyl-carrier protein]. (3R)-3-Hydroxyacyl-[acyl-carrier protein] <=> trans-2,3-Dehydroacyl-[acyl-carrier protein] + H2O (R10208, EC 4.2.1.59). Catalysed by 3-hydroxyacyl-[acyl-carrier-protein] dehydratase: A0U94_03210.
* trans-2,3-Dehydroacyl-[acyl-carrier protein] <=> Acyl-[acyl-carrier protein]. Acyl-[acyl-carrier protein] + NAD+ <=> trans-2,3-Dehydroacyl-[acyl-carrier protein] + NADH + H+ (R01403, EC 1.3.1.9). Catalysed by enoyl-[acyl-carrier protein] reductase I: A0U94_04055; enoyl-[acyl-carrier protein] reductase II: A0U94_07175.
* trans-2,3-Dehydroacyl-[acyl-carrier protein] <=> Acyl-[acyl-carrier protein]. Acyl-[acyl-carrier protein] + NADP+ <=> trans-2,3-Dehydroacyl-[acyl-carrier protein] + NADPH + H+ (R01404, EC 1.3.1.10). Catalysed by enoyl-[acyl-carrier protein] reductase I: A0U94_04055.
* Hexadecanoyl-[acp] + Malonyl-[acyl-carrier protein] => 3-Oxostearoyl-[acp]. Hexadecanoyl-[acp] + Malonyl-[acyl-carrier protein] <=> 3-Oxostearoyl-[acp] + Acyl-carrier protein + CO2 (R07762, EC 2.3.1.179). Catalysed by 3-oxoacyl-[acyl-carrier-protein] synthase II: A0U94_04320.
* 3-Oxostearoyl-[acp] <=> (3R)-3-Hydroxyoctadecanoyl-[acyl-carrier protein]. 3-Oxostearoyl-[acp] + NADPH + H+ <=> (3R)-3-Hydroxyoctadecanoyl-[acyl-carrier protein] + NADP+ (R07763, EC 1.1.1.100). Catalysed by 3-oxoacyl-[acyl-carrier protein] reductase: A0U94_04310, A0U94_00240, A0U94_09725.
* (3R)-3-Hydroxyoctadecanoyl-[acyl-carrier protein] <=> (2E)-Octadecenoyl-[acp]. (3R)-3-Hydroxyoctadecanoyl-[acyl-carrier protein] <=> (2E)-Octadecenoyl-[acp] + H2O (R07764, EC 2.3.1.-, 4.2.1.-). Catalysed by 3-hydroxyacyl-[acyl-carrier-protein] dehydratase: A0U94_03210.
* (2E)-Octadecenoyl-[acp] <=> Octadecanoyl-[acyl-carrier protein]. (2E)-Octadecenoyl-[acp] + NADH + H+ <=> Octadecanoyl-[acyl-carrier protein] + NAD+ (R07765, EC 1.3.1.9). Catalysed by enoyl-[acyl-carrier protein] reductase I: A0U94_04055; enoyl-[acyl-carrier protein] reductase II: A0U94_07175.

Other genes on the map
* A0U94_04315: acyl carrier protein [K02078]
* A0U94_04395: acyl carrier protein [K02078]

The pathway described above: Fatty acid biosynthesis - Gluconobacter albidus
KEGG pathway gal00061
Class: Metabolism > Lipid metabolism

Modules complete in this genome
* Fatty acid biosynthesis, initiation (M00082)
* Fatty acid biosynthesis, elongation (M00083)
